Glycerophospholipid metabolism in Arcobacter nitrofigilis DSM 7299

Class: Membrane lipid metabolism. Proteins placed by automatic annotation (unreviewed entries).

Member: glycerol-3-phosphate dehydrogenase [NAD(P)(+)] (EC 1.1.1.94); glycerol-3-phosphate dehydrogenase (NAD(+)) (EC 1.1.1.8). Genes: gpsA (Arnit_0116, D5V450)
  sn-glycerol 3-phosphate + NAD(+) = dihydroxyacetone phosphate + NADH + H(+) [RHEA:11092]
  sn-glycerol 3-phosphate + NADP(+) = dihydroxyacetone phosphate + NADPH + H(+) [RHEA:11096]
